# Solute transport > carrier-mediated transport > DMT superfamily > solute transporter (UmamiT)

Organism: Triticum dicoccoides
Source: MapMan bin assignment (PLAZA 5.0)

Genes assigned to this bin (118):
- LOC119340228 (WAT1-related protein At5g64700-like)
- LOC119363450 (WAT1-related protein At5g64700-like)
- TRIDC6AG049400
- TRIDC6AG049420
- TRIDC4BG045530
- LOC119337505 (WAT1-related protein At3g45870-like)
- LOC119326652 (WAT1-related protein At1g44800-like)
- LOC119277378 (WAT1-related protein At1g09380-like)
- LOC119367675 (WAT1-related protein At5g64700-like)
- TRIDC7AG037380
- TRIDC1BG030340
- TRIDC1AG025270
- TRIDC2BG083630
- LOC119266606 (protein WALLS ARE THIN 1-like)
- LOC119318067 (WAT1-related protein At1g44800-like)
- TRIDC5AG074000
- TRIDC3BG011410
- TRIDC7AG057160
- TRIDC5AG009240
- TRIDC6BG057860
- LOC119329462 (WAT1-related protein At1g44800-like)
- LOC119357032 (WAT1-related protein At5g64700-like)
- LOC119269307 (WAT1-related protein At5g07050-like)
- LOC119357236 (WAT1-related protein At1g25270-like)
- TRIDC2AG078830
- TRIDC7BG017480
- TRIDC1BG043540
- TRIDC6BG006840
- LOC119328954 (WAT1-related protein At3g30340-like)
- TRIDC4AG044030
- LOC119288228 (WAT1-related protein At3g30340-like)
- LOC119368561 (WAT1-related protein At5g64700-like)
- TRIDC5BG037260
- TRIDC3AG028730
- TRIDC7AG001870
- TRIDC7AG066890
- TRIDC2BG086920
- LOC119326572 (WAT1-related protein At5g64700-like)
- LOC119284850 (WAT1-related protein At5g07050-like)
- LOC119288229 (WAT1-related protein At3g30340-like)
- TRIDC3AG048370
- TRIDC6AG013810
- TRIDC5BG002220
- TRIDC2AG078840
- TRIDC3BG053940
- LOC119319124 (WAT1-related protein At5g64700-like)
- TRIDC7BG062160-52701
- TRIDC3BG000930
- TRIDC6AG001030
- TRIDC5BG074310
- LOC119354286 (WAT1-related protein At5g64700-like)
- TRIDC4BG004760
- TRIDC7AG012740
- TRIDC5AG068860
- TRIDC3BG078530
- TRIDC4BG053420
- LOC119301664 (WAT1-related protein At4g30420-like)
- TRIDC6AG049390
- LOC119266659 (WAT1-related protein At3g18200-like)
- TRIDC1AG038340
- LOC119318069 (WAT1-related protein At1g44800-like)
- TRIDC6AG041650
- TRIDC7AG066880
- LOC119337668 (WAT1-related protein At1g44800-like)
- TRIDC6BG048580
- LOC119348788 (WAT1-related protein At5g07050-like)
- TRIDC1AG001980
- TRIDC6BG047650
- TRIDC7AG001860
- LOC119363448 (WAT1-related protein At5g64700-like)
- LOC119337106 (WAT1-related protein At1g44800-like)
- LOC119294193 (WAT1-related protein At5g64700-like)
- LOC119281629 (WAT1-related protein At5g64700-like)
- LOC119359518 (WAT1-related protein At1g68170-like)
- TRIDC3BG033260
- TRIDC1BG005770
- TRIDC6BG057850
- TRIDC5BG010900
- TRIDC7AG012750
- LOC119329947 (WAT1-related protein At1g44800-like)
- LOC119354287 (WAT1-related protein At5g64700-like)
- TRIDC6AG048170
- TRIDC7BG061480
- LOC119366531 (WAT1-related protein At1g25270-like)
- LOC119307866 (WAT1-related protein At5g64700-like)
- TRIDC7BG060310
- LOC119270484 (WAT1-related protein At1g68170-like)
- LOC119274267 (protein WALLS ARE THIN 1-like)
- LOC119328965 (WAT1-related protein At5g47470-like)
- TRIDC6BG001770
- TRIDC5BG002170
- TRIDC3BG000920
- TRIDC7BG057890
- LOC119333064 (WAT1-related protein At3g30340-like)
- TRIDC4BG058930
- LOC119292540 (WAT1-related protein At3g30340-like)
- TRIDC7BG001010
- LOC119336991 (WAT1-related protein At5g64700-like)
- LOC119360875 (WAT1-related protein At5g47470-like)
- LOC119342218 (WAT1-related protein At5g47470-like)
- TRIDC7AG064280
- LOC119340229 (WAT1-related protein At5g64700-like)
- TRIDC2AG030460
- TRIDC2AG071140
- TRIDC6BG001710
- LOC119298454 (WAT1-related protein At5g64700-like)
- TRIDC2BG007520
- TRIDC4AG069700
- TRIDC4AG058810
- LOC119269380 (WAT1-related protein At1g09380-like)
- TRIDC5BG010910
- LOC119323266 (WAT1-related protein At1g44800-like)
- LOC119303844 (WAT1-related protein At5g64700-like)
- LOC119283386 (WAT1-related protein At1g68170-like)
- TRIDC2BG007510
- LOC119287632 (WAT1-related protein At1g43650-like)
- LOC119367844 (WAT1-related protein At1g68170-like)
- LOC119319199 (WAT1-related protein At3g30340-like)

Identifier: 24.2.1.5
Parent bin: Solute transport > carrier-mediated transport > DMT superfamily
